Organism: Brassica oleracea
Source: MapMan bin assignment (PLAZA 5.0)

Genes assigned to this bin (5):
BolC3t12672H BolC3t14815H BolC5t34499H BolC6t37329H BolC8t50486H

MapMan bin: RNA processing > pre-mRNA splicing > spliceosome-associated non-snRNP factor activities > splicing factor (RSZ32/33)
Identifier: 16.2.6.5
Parent bin: RNA processing > pre-mRNA splicing > spliceosome-associated non-snRNP factor activities
